# Klebsiella pneumoniae GSU10-3

Carbohydrate-active enzymes of this genome, by CAZy family (locus or protein name [GenBank protein]).
Taxonomy ID: 573
Lineage: cellular organisms; Bacteria; Pseudomonadati; Pseudomonadota; Gammaproteobacteria; Enterobacterales; Enterobacteriaceae; Klebsiella; complex; Klebsiella pneumoniae
Glycoside Hydrolases (GH) in 73 proteins; GlycosylTransferases (GT) in 43 proteins; Polysaccharide Lyases (PL) in 1 proteins; Carbohydrate Esterases (CE) in 5 proteins; Carbohydrate-Binding Modules (CBM) in 13 proteins

GH1
  KPGSU103_C09440 [BBE02226.1]
  KPGSU103_C01530 (fragment) [BBE01435.1]
  KPGSU103_C11100 [BBE02392.1]
  KPGSU103_C08640 [BBE02146.1]
  KPGSU103_C11270 [BBE02409.1]
  KPGSU103_C14240 (CelA) [BBE02706.1]
  KPGSU103_C36250 (fragment) [BBE04907.1]
  KPGSU103_C16670 [BBE02949.1]
  KPGSU103_C23900 [BBE03672.1]
GH2
  KPGSU103_C27720 (LacZ) [BBE04054.1]
GH3
  KPGSU103_C16740 [BBE02956.1]
  KPGSU103_C33310 (NagZ) [BBE04613.1]
GH4
  KPGSU103_C46980 [BBE05980.1]
  KPGSU103_C31410 [BBE04423.1]
  KPGSU103_C48380 [BBE06120.1]
  KPGSU103_C26870 [BBE03969.1]
  KPGSU103_C30650 [BBE04347.1]
  KPGSU103_C00950 [BBE01377.1]
  KPGSU103_C00260 [BBE01308.1]
GH5+CBM35
  KPGSU103_C11090 [BBE02391.1]
GH8
  KPGSU103_C02280 [BBE01510.1]
  KPGSU103_C02360 [BBE01518.1]
GH13
  KPGSU103_C18640 [BBE03146.1]
  KPGSU103_C25170 [BBE03799.1]
  KPGSU103_C01790 (MalS) [BBE01461.1]
  KPGSU103_C46960 [BBE05978.1]
GH18
  KPGSU103_C31860 [BBE04468.1]
GH19
  KPGSU103_C14110 [BBE02693.1]
GH23
  KPGSU103_C20380 (EmtA) [BBE03320.1]
  KPGSU103_C13070 (MltF) [BBE02589.1]
  KPGSU103_C48970 [BBE06179.1]
  KPGSU103_C45010 [BBE05783.1]
  KPGSU103_C07960 (MltC) [BBE02078.1]
  KPGSU103_C30020 [BBE04284.1]
  KPGSU103_C19180 [BBE03200.1]
GH23+CBM50+CBM50
  KPGSU103_C42640 (MltD) [BBE05546.1]
GH24
  KPGSU103_C19240 [BBE03206.1]
  KPGSU103_C32730 (RrrD) [BBE04555.1]
  KPGSU103_C35690 [BBE04851.1]
  KPGSU103_C30220 [BBE04304.1]
  KPGSU103_C12310 [BBE02513.1]
GH31
  KPGSU103_C36200 [BBE04902.1]
  KPGSU103_C00930 [BBE01375.1]
GH32
  KPGSU103_C39550 [BBE05237.1]
  KPGSU103_C09320 [BBE02214.1]
GH33
  KPGSU103_C27490 [BBE04031.1]
GH36
  KPGSU103_C51240 [BBE06406.1]
GH37
  KPGSU103_C20400 (TreA) [BBE03322.1]
  KPGSU103_C02480 (TreF) [BBE01530.1]
GH42
  KPGSU103_C40410 [BBE05323.1]
GH43
  KPGSU103_C43760 [BBE05658.1]
GH43+CBM91
  KPGSU103_C46330 [BBE05915.1]
  KPGSU103_C07100 [BBE01992.1]
GH53
  KPGSU103_C40420 [BBE05324.1]
GH77
  KPGSU103_C03340 (MalQ) [BBE01616.1]
GH78
  KPGSU103_C24640 (Ram2) [BBE03746.1]
  KPGSU103_C25320 [BBE03814.1]
GH102
  KPGSU103_C10120 (MltA) [BBE02294.1]
GH103
  KPGSU103_C11430 [BBE02425.1]
GH105
  KPGSU103_C19500 [BBE03232.1]
GH186
  KPGSU103_C33710 (MdoG) [BBE04653.1]
  KPGSU103_C24070 (MdoD) [BBE03689.1]
GHnc
  KPGSU103_C01800 [BBE01462.1]
  KPGSU103_P21240 [BBE06809.1]
  KPGSU103_C18180 [BBE03100.1]
  KPGSU103_P11900 [BBE06680.1]
  KPGSU103_C07450 [BBE02027.1]
  KPGSU103_C33400 [BBE04622.1]
GT2
  KPGSU103_C33700 (MdoH) [BBE04652.1]
  KPGSU103_C02710 (ArnC) [BBE01553.1]
  KPGSU103_C02340 (BcsA) [BBE01516.1]
  KPGSU103_C02240 (WssB) [BBE01506.1]
  KPGSU103_C01520 (fragment) [BBE01434.1]
  KPGSU103_C48270 (PgaC) [BBE06109.1]
  KPGSU103_C01540 (fragment) [BBE01436.1]
  KPGSU103_C01370 [BBE01419.1]
  KPGSU103_C01390 [BBE01421.1]
  KPGSU103_C17380 [BBE03020.1]
  KPGSU103_C17360 [BBE03018.1]
  KPGSU103_C17530 [BBE03035.1]
GT4
  KPGSU103_C01410 [BBE01423.1]
  KPGSU103_C01400 [BBE01422.1]
GT5
  KPGSU103_C03220 (GlgA) [BBE01604.1]
GT9
  KPGSU103_C01470 [BBE01429.1]
  KPGSU103_C01440 [BBE01426.1]
  KPGSU103_C01480 [BBE01430.1]
  KPGSU103_C32080 [BBE04490.1]
  KPGSU103_C01420 [BBE01424.1]
GT19
  KPGSU103_C42890 (LpxB) [BBE05571.1]
GT20
  KPGSU103_C19470 (OtsA) [BBE03229.1]
GT26
  KPGSU103_C50360 (WecG) [BBE06318.1]
GT28
  KPGSU103_C43960 (MurG) [BBE05678.1]
GT30
  KPGSU103_C01380 [BBE01420.1]
GT35
  KPGSU103_C03330 [BBE01615.1]
  KPGSU103_C03230 [BBE01605.1]
GT51
  KPGSU103_C43220 (MrcB) [BBE05604.1]
  KPGSU103_C05150 (MtgA) [BBE01797.1]
  KPGSU103_C03530 (MrcA) [BBE01635.1]
  KPGSU103_C13400 [BBE02622.1]
GT56
  KPGSU103_C50380 (WecF) [BBE06320.1]
GT73
  KPGSU103_C01460 [BBE01428.1]
GT83
  KPGSU103_C02740 (ArnT) [BBE01556.1]
GT99+GT2+GTnc
  KPGSU103_C17560 [BBE03038.1]
GT119
  KPGSU103_C43970 (FtsW) [BBE05679.1]
  KPGSU103_C37860 [BBE05068.1]
GT120
  KPGSU103_C50370 (WzyE) [BBE06319.1]
GT121
  KPGSU103_C01450 [BBE01427.1]
GT130
  KPGSU103_C17390 [BBE03021.1]
GTnc
  KPGSU103_C17400 [BBE03022.1]
PL22
  KPGSU103_C09270 [BBE02209.1]
CE4
  KPGSU103_C25750 [BBE03857.1]
CE4+GH153
  KPGSU103_C48260 (PgaB) [BBE06108.1]
CE8
  KPGSU103_C36830 [BBE04965.1]
CE9
  KPGSU103_C37610 (NagA) [BBE05043.1]
CE11
  KPGSU103_C43900 (LpxC) [BBE05672.1]
CBM34+GH13
  KPGSU103_C41290 [BBE05411.1]
CBM41+CBM48+GH13
  KPGSU103_C43240 [BBE05606.1]
CBM48+GH13
  KPGSU103_C03200 (GlgX) [BBE01602.1]
  KPGSU103_C03190 (GlgB) [BBE01601.1]
CBM50
  KPGSU103_C26410 [BBE03923.1]
  KPGSU103_C10740 (NlpD) [BBE02356.1]
  KPGSU103_C08780 [BBE02160.1]
  KPGSU103_C19690 [BBE03251.1]